Glycerophospholipid metabolism in Bacillus hominis
Subsystem of 2817478.3 (emmamglass/ProbioticsAndWomensHealth), a genome-scale metabolic model of Bacillus hominis. It holds 22 reactions and 35 genes.
The model file names no subsystems; reactions are grouped by the subsystem or pathway that their identifiers have in BiGG, VMH, KEGG or MetaCyc, so a group may be only a fragment of its pathway.
Identifiers like bmyo:BG05_1682 are KEGG genes, often of other species, which seem to stand in for this genome's matching genes.

- ps_BS + H+ ⇌ CO2 + Phosphatidylethanolamine in the cytosol. Phsophatidyl-L-serine carboxy-lyase (EC 4.1.1.65), encoded by bmyo:BG05_1682 or lmay:DPV73_12325 or lbj:LBJ_1632 or lis:LIL_11488 or lbl:LBL_1850.
- Phosphatidylethanolamine + H2O ⇌ H+ + Aminoethanol + 1,2-diacyl-sn-glycerol 3-phosphate in the cytosol. Phosphatidylethanolamine phosphatidohydrolase (EC 3.1.4.4), encoded by hna:Hneap_2217 or fsi:Flexsi_0525 or mbur:EQU24_13555.
- Lecithin + H2O ⇌ Choline + H+ + 1,2-diacyl-sn-glycerol 3-phosphate in the cytosol. Phosphatidylcholine phosphatidohydrolase (EC 3.1.4.4), encoded by hna:Hneap_2217 or fsi:Flexsi_0525 or mbur:EQU24_13555.
- CTP + 1,2-diacyl-sn-glycerol 3-phosphate ⇌ CDP-diacylglycerol + PPi in the cytosol. CTP:phosphatidate cytidyltransferase (EC 2.7.7.41), encoded by bwe:BcerKBAB4_3645.
- Glycerol-3-phosphate + CDP-diacylglycerol ⇌ Phosphatidylglycerophosphate + CMP + H+ in the cytosol. CDPdiacylglycerol:sn-glycerol-3-phosphate 3-phosphatidyltransferase (EC 2.7.8.5), encoded by bwe:BcerKBAB4_3552.
- H2O + Phosphatidylglycerophosphate ⇌ Phosphate + Phosphatidylglycerol in the cytosol. Phosphatidylglycerophosphate phosphohydrolase (EC 3.1.3.27), encoded by btk:BT9727_2092 or bpu:BPUM_2891.
- 2 Phosphatidylglycerol ⇌ Cardiolipin + Glycerol in the cytosol. cardiolipin synthase (EC 2.7.8.-), encoded by bwe:BcerKBAB4_1905 or bww:bwei_3810 or btc:CT43_CH0546 or bww:bwei_4431 or xph:XppCFBP6546_13635 or bww:bwei_3228 or bthr:YBT1520_09855.
- Phosphatidylglycerol + H2O ⇌ H+ + Glycerol-3-phosphate + 1,2-Diacyl-sn-glycerol in the cytosol. Phosphatidylglycerol cholinephosphohydrolase (EC 3.1.4.3), encoded by bwe:BcerKBAB4_0591.
- NAD + Glycerol-3-phosphate ⇌ NADH + H+ + Glycerone-phosphate in the cytosol. 1.1.1.8-RXN (EC 1.1.1.94), encoded by bcg:BCG9842_B3784 or nmk:CHR53_14820.
- NADP + Glycerol-3-phosphate ⇌ NADPH + H+ + Glycerone-phosphate in the cytosol. Glycerol-3-Phosphate Dehydrogenase (Nad(P)+)-(Nadp) (EC 1.1.1.94), encoded by bcg:BCG9842_B3784 or nmk:CHR53_14820.
- FAD + Glycerol-3-phosphate ⇌ FADH2 + Glycerone-phosphate in the cytosol. RXN-6841 (EC 1.1.5.3, 1.1.99.5), encoded by clb:Clo1100_2356 or bww:bwei_3964.
- Glycerol-3-phosphate + Geranylgeranyl diphosphate → sn-3-O-(Geranylgeranyl)glycerol 1-phosphate + PPi + H+ in the cytosol. Geranylgeranyl Diphosphate:Sn-Glyceryl Phosphate Geranylgeranyltransferase (EC 2.5.1.41), encoded by afu:AF_0403.
- H2O + Phosphatidylethanolamine ⇌ Phosphoethanolamine + H+ + 1,2-Diacyl-sn-glycerol in the cytosol. Phosphatidylethanolamine Ethanolaminephosphohydrolase (EC 3.1.4.3), encoded by bwe:BcerKBAB4_0591.
- S-Adenosyl-L-methionine + Phosphatidylethanolamine ⇌ Phosphatidyl-N-methylethanolamine + S-Adenosyl-homocysteine + H+ in the cytosol. S-Adenosyl-L-methionine:phosphatidylethanolamine N-methyltransferase (EC 2.1.1.17), encoded by bal:BACI_c48280 or btw:BF38_585.
- Phosphatidyl-N-dimethylethanolamine + S-Adenosyl-L-methionine ⇌ S-Adenosyl-homocysteine + H+ + Lecithin in the cytosol. S-Adenosyl-L-Methionine:Phosphatidyl-N-Dimethylethanolamine N-Methyltransferase (EC 2.1.1.71), encoded by bal:BACI_c48280 or btw:BF38_585.
- S-Adenosyl-L-methionine + Phosphatidyl-N-methylethanolamine ⇌ S-Adenosyl-homocysteine + H+ + Phosphatidyl-N-dimethylethanolamine in the cytosol. Phosphatidyl-N-Methylethanolamine N-Methyltransferase (EC 2.1.1.71), encoded by bal:BACI_c48280 or btw:BF38_585.
- L-1-Lysophosphatidylethanolamine + H2O ⇌ Carboxylic acid + H+ + Glycerophosphoethanolamine in the cytosol. L-2-Lysophosphatidylethanolamine aldehydohydrolase (EC 3.1.1.5), encoded by aym:YM304_37040 or dal:Dalk_2094.
- L-2-Lysophosphatidylethanolamine + H2O ⇌ Carboxylic acid + H+ + Glycerophosphoethanolamine in the cytosol. 1-Acyl-sn-glycero-3-phosphoethanolamine aldehydohydrolase (EC 3.1.1.5), encoded by aym:YM304_37040 or dal:Dalk_2094.
- 2-Lysolecithin + H2O ⇌ Carboxylic acid + H+ + Glycerophosphocholine in the cytosol. 2-Lysophosphatidylcholine Acylhydrolase (EC 3.1.1.5), encoded by aym:YM304_37040 or dal:Dalk_2094.
- Glycerophosphocholine + H2O → H+ + Glycerol-3-phosphate + Choline in the cytosol. Sn-Glycero-3-Phosphocholine Glycerophosphohydrolase (EC 3.1.4.2, 3.1.4.46), encoded by bww:bwei_2355 or btt:HD73_0664 or bwe:BcerKBAB4_5167 or bca:BCE_2703 or bty:Btoyo_1411 or bcf:bcf_13095.
- 3-Lysolecithin + H2O ⇌ H+ + Glycerophosphocholine + Fatty acid in the cytosol. 2-Acyl-sn-glycero-3-phosphocholine acylhydrolase (EC 3.1.1.5), encoded by aym:YM304_37040 or dal:Dalk_2094.
- Glycerophosphoethanolamine + H2O → H+ + Glycerol-3-phosphate + Aminoethanol in the cytosol. Glycerophosphodiester phosphodiesterase (Glycerophosphoethanolamine) (EC 3.1.4.2, 3.1.4.46), encoded by bww:bwei_2355 or btt:HD73_0664 or bwe:BcerKBAB4_5167 or bca:BCE_2703 or bty:Btoyo_1411 or bcf:bcf_13095.